Glycerophospholipid metabolism in Bacillus andreraoultii KW 12 (part 1 of 2)
Subsystem of AGORA2 Bacillus andreraoultii KW 12, a genome-scale metabolic model of Bacillus andreraoultii KW 12, version 2.01. It holds 186 reactions and 21 genes.

- 14-methyl-hexa-decanoyl-ACP + CoA <=> acyl carrier protein + fa12coa,Anteiso-C17:0 CoA Anteisoheptadecanoyl-CoA in the cytosol. 14-methyl-hexa-decanoyl-ACP[acyl-carrier-protein] transferase (EC 2.3.1.180), encoded by BN1078_RS16300. MetaNetX MNXR53361.
- 2-methylbutanoyl-CoA(4-) + acyl carrier protein <=> 2-methylbutanoyl-ACP,2-methylbutyryl-ACP + CoA in the cytosol. 2-methylbutanoyl-CoA[acyl-carrier-protein] transferase (EC 2.3.1.180), encoded by BN1078_RS16300. MetaNetX MNXR53357.
- 12-methyl-tetra-decanoyl-ACP + CoA <=> acyl carrier protein + fa4coa,Anteiso-C15:0 CoA Anteisopentadecanoyl-CoA in the cytosol. 12-methyl-tetra-decanoyl-ACP[acyl-carrier-protein] transferase (EC 2.3.1.180), encoded by BN1078_RS16300. MetaNetX MNXR53360.
- acyl carrier protein + isobutyryl-CoA(4-) <=> 2-methylpropionyl-ACP,isobutyryl-ACP + CoA in the cytosol. 2-methylpropionyl-CoA[acyl-carrier-protein] transferase (EC 2.3.1.180), encoded by BN1078_RS16300. MetaNetX MNXR53359.
- 14-methyl-pentadecanoyl-ACP + CoA <=> acyl carrier protein + fa6coa,Iso-C16:0 CoA Isohexadecanoyl-CoA in the cytosol. 14-methyl-pentadecanoyl-ACP[acyl-carrier-protein] transferase (EC 2.3.1.180), encoded by BN1078_RS16300. MetaNetX MNXR53365.
- 15-methyl-hexa-decanoyl-ACP + CoA <=> acyl carrier protein + fa11coa, Iso-C17:0 CoA Isoheptadecanoyl-CoA in the cytosol. 15-methyl-hexa-decanoyl-ACP[acyl-carrier-protein] transferase (EC 2.3.1.180), encoded by BN1078_RS16300. MetaNetX MNXR53363.
- 13-methyl-tetra-decanoyl-ACP + CoA <=> acyl carrier protein + fa3coa,Iso-C15:0 CoA Isopentadecanoyl-CoA in the cytosol. 13-methyl-tetra-decanoyl-ACP[acyl-carrier-protein] transferase (EC 2.3.1.180), encoded by BN1078_RS16300. MetaNetX MNXR53362.
- 12-methyl-tridecanoyl-ACP + CoA <=> acyl carrier protein + fa1coa,Iso-C14:0 CoA Isotetradecanoyl-CoA in the cytosol. 12-methyl-tridecanoyl-ACP[acyl-carrier-protein] transferase (EC 2.3.1.180), encoded by BN1078_RS16300. MetaNetX MNXR53364.
- acyl carrier protein + Isovaleryl-CoA <=> 3-methylbutanoyl-ACP,isovaleryl-ACP + CoA in the cytosol. 3-methylbutanoyl-CoA[acyl-carrier-protein] transferase (EC 2.3.1.180), encoded by BN1078_RS16300. MetaNetX MNXR53358.
- CoA + Palmitoyl-ACP (n-C16:0ACP) <=> acyl carrier protein + Palmitoyl-CoA (n-C16:0CoA) in the cytosol. hexadecanoyl-ACP[acyl-carrier-protein] transferase (EC 2.3.1.180), encoded by BN1078_RS16300. MetaNetX MNXR78083.
- CoA + Octadecanoyl-ACP (n-C18:0ACP) <=> acyl carrier protein + Stearoyl-CoA (n-C18:0CoA) in the cytosol. stearyl-ACP[acyl-carrier-protein] transferase (EC 2.3.1.180), encoded by BN1078_RS16300. MetaNetX MNXR53368.
- CoA + Myristoyl-ACP (n-C14:0ACP) <=> acyl carrier protein + Tetradecanoyl-CoA (n-C14:0CoA) in the cytosol. tetradecanoyl-ACP[acyl-carrier-protein] transferase (EC 2.3.1.180), encoded by BN1078_RS16300. MetaNetX MNXR53366.
- 1-tetradecanoyl-sn-glycerol 3-phosphate + Tetradecanoyl-CoA (n-C14:0CoA) => CoA + 1,2-ditetradecanoyl-sn-glycerol 3-phosphate in the cytosol. myristoyl-1-acylglycerol-3-phosphate O-acyltransferase (EC 2.3.1.51), encoded by BN1078_RS12675 or BN1078_RS13395. MetaNetX MNXR94333.
- CTP + H+ + 1,2-ditetradecanoyl-sn-glycerol 3-phosphate => CDP-1,2-ditetradecanoylglycerol + Diphosphate in the cytosol. CDP-diacylglycerol synthetase (n-C14:0) (EC 2.7.7.41), encoded by BN1078_RS15970. MetaNetX MNXR82152.
- CDP-1,2-ditetradecanoylglycerol + Glycerol 3-phosphate => CMP + H+ + Phosphatidylglycerophosphate (ditetradecanoyl, n-C14:0) in the cytosol. Phosphatidylglycerol synthase (n-C14:0) (EC 2.7.8.5), encoded by BN1078_RS15780. MetaNetX MNXR69693.
- H2O + Phosphatidylglycerophosphate (ditetradecanoyl, n-C14:0) => Phosphatidylglycerol (ditetradecanoyl, n-C14:0) + phosphate in the cytosol. phosphatidylglycerol phosphate phosphatase (n-C14:0) (EC 3.1.3.27), encoded by BN1078_RS14445. MetaNetX MNXR94243.
- 2 Phosphatidylglycerol (ditetradecanoyl, n-C14:0) <=> cardiolipin (tetratetradecanoyl, n-C14:0) + Glycerol in the cytosol. myristoyl-cardiolipin synthase (EC 2.7.8.-), encoded by BN1078_RS06700 or BN1078_RS18240. MetaNetX MNXR94338.
- 2 Phosphatidylglycerol (dihexadecanoyl, n-C16:0) <=> cardiolipin (tetrahexadecanoyl, n-C16:0) + Glycerol in the cytosol. palmitoyl-cardiolipin synthase (EC 2.7.8.-), encoded by BN1078_RS06700 or BN1078_RS18240. MetaNetX MNXR80553.
- 2 Phosphatidylglycerol (dioctadecanoyl, n-C18:0) <=> cardiolipin (tetraoctadecanoyl, n-C18:0) + Glycerol in the cytosol. stearoyl-cardiolipin synthase (EC 2.7.8.-), encoded by BN1078_RS18240 or BN1078_RS06700. MetaNetX MNXR80555.
- 2 Phosphatidylglycerol (12-methyl-tetradecanoyl, anteiso-C15) <=> cardiolipin (12-methyl-tetradecanoyl, anteiso-C15) + Glycerol in the cytosol. anteisopentadecanoyl-cardiolipin synthase (EC 2.7.8.-), encoded by BN1078_RS06700 or BN1078_RS18240. MetaNetX MNXR80560.
- 2 Phosphatidylglycerol (14-methyl-hexadecanoyl, anteiso-C17) <=> cardiolipin (14-methyl-hexadecanoyl, anteiso-C17) + Glycerol in the cytosol. anteisoheptadecanoyl-cardiolipin synthase (EC 2.7.8.-), encoded by BN1078_RS18240 or BN1078_RS06700. MetaNetX MNXR80557.
- 2 Phosphatidylglycerol (12-methyltridecanoyl, iso-C14) <=> cardiolipin (12-methyl-tridecanoyl, iso-C14) + Glycerol in the cytosol. isotetradecanoyl-cardiolipin synthase (EC 2.7.8.-), encoded by BN1078_RS06700 or BN1078_RS18240. MetaNetX MNXR80558.
- 2 Phosphatidylglycerol (13-methyltetradecanoyl, iso-C15) <=> cardiolipin (13-methyl-tetradecanoyl, iso-C15) + Glycerol in the cytosol. isopentadecanoyl-cardiolipin synthase (EC 2.7.8.-), encoded by BN1078_RS06700 or BN1078_RS18240. MetaNetX MNXR80559.
- 2 Phosphatidylglycerol (14-methylpentadecanoyl, iso-C16) <=> cardiolipin (14-methyl-pentadecanoyl, iso-C16) + Glycerol in the cytosol. isohexadecanoyl-cardiolipin synthase (EC 2.7.8.-), encoded by BN1078_RS06700 or BN1078_RS18240. MetaNetX MNXR80561.
- 2 Phosphatidylglycerol (15-methyl-hexadecanoyl, iso-C17) <=> cardiolipin (15-methyl-hexadecanoyl, iso-C17) + Glycerol in the cytosol. isoheptadecanoyl-cardiolipin synthase (EC 2.7.8.-), encoded by BN1078_RS18240 or BN1078_RS06700. MetaNetX MNXR80556.
- ATP + Glycerol => ADP + Glycerol 3-phosphate + H+ in the cytosol. Glycerol Kinase (EC 2.7.1.30), encoded by BN1078_RS07585. Rhea 21647; KEGG R00847; MetaNetX MNXR100348.
- Dodecanoyl-ACP (n-C12:0ACP) + Glycerol 3-phosphate => 1-acyl-sn-glycerol 3-phosphate(2-) + acyl carrier protein in the cytosol. glycerol-3-phosphate acyltransferase (C12:0) (EC 2.3.1.15), encoded by BN1078_RS14670 and BN1078_RS16305. MetaNetX MNXR55513.
- 1-acyl-sn-glycerol 3-phosphate(2-) + Dodecanoyl-ACP (n-C12:0ACP) => acyl carrier protein + 1,2-didodecanoyl-sn-glycerol 3-phosphate in the cytosol. 1-tetradecanoyl-sn-glycerol 3-phosphate O-acyltransferase (n-C12:0) (EC 2.3.1.51), encoded by BN1078_RS13395 or BN1078_RS12675. MetaNetX MNXR68311.
- CTP + H+ + 1,2-didodecanoyl-sn-glycerol 3-phosphate => CDP-1,2-didodecanoylglycerol + Diphosphate in the cytosol. CDP-diacylglycerol synthetase (n-C12:0) (EC 2.7.7.41), encoded by BN1078_RS15970. MetaNetX MNXR68647.
- CDP-1,2-didodecanoylglycerol + Glycerol 3-phosphate => CMP + H+ + Phosphatidylglycerophosphate (didodecanoyl, n-C12:0) in the cytosol. Phosphatidylglycerol synthase (n-C12:0) (EC 2.7.8.5), encoded by BN1078_RS15780. MetaNetX MNXR69692.
- H2O + Phosphatidylglycerophosphate (didodecanoyl, n-C12:0) => Phosphatidylglycerol (didodecanoyl, n-C12:0) + phosphate in the cytosol. phosphatidylglycerol phosphate phosphatase (n-C14:0) (EC 3.1.3.27), encoded by BN1078_RS14445. MetaNetX MNXR69680.
- CDP-1,2-didodecanoylglycerol + L-serine => CMP + H+ + phosphatidylserine (didodecanoyl, n-C12:0) in the cytosol. Phosphatidylserine syntase (n-C12:0) (EC 2.7.8.8), encoded by BN1078_RS11565. MetaNetX MNXR69812.
- H+ + phosphatidylserine (didodecanoyl, n-C12:0) => CO2 + phosphatidylethanolamine (didodecanoyl, n-C12:0) in the cytosol. Phosphatidylserine decarboxylase (n-C12:0) (EC 4.1.1.65), encoded by BN1078_RS11570. MetaNetX MNXR84034.
- 1-acyl-sn-glycerol 3-phosphate(2-) + H2O => laurate + Glycerol 3-phosphate + H+ in the cytosol. Lysophospholipase L1 (2-acylglycerophosphotidate, n-C12:0) (EC 3.1.1.5), encoded by BN1078_RS00880 or BN1078_RS14285. MetaNetX MNXR3269.
- Glycerol 3-phosphate + Myristoyl-ACP (n-C14:0ACP) => 1-tetradecanoyl-sn-glycerol 3-phosphate + acyl carrier protein in the cytosol. glycerol-3-phosphate acyltransferase (C14:0) (EC 2.3.1.15), encoded by BN1078_RS14670 and BN1078_RS16305. MetaNetX MNXR69065.
- 1-tetradecanoyl-sn-glycerol 3-phosphate + Myristoyl-ACP (n-C14:0ACP) => acyl carrier protein + 1,2-ditetradecanoyl-sn-glycerol 3-phosphate in the cytosol. 1-tetradecanoyl-sn-glycerol 3-phosphate O-acyltransferase (n-C14:0) (EC 2.3.1.51), encoded by BN1078_RS12675 or BN1078_RS13395. MetaNetX MNXR81582.
- 1-tetradecanoyl-sn-glycerol 3-phosphate + H2O => Glycerol 3-phosphate + H+ + tetradecanoate (n-C14:0) in the cytosol. Lysophospholipase L1 (2-acylglycerophosphotidate, n-C14:0) (EC 3.1.1.5), encoded by BN1078_RS14285 or BN1078_RS00880. MetaNetX MNXR3270.
- Glycerol 3-phosphate + cis-tetradec-7-enoyl-[acyl-carrier protein] (n-C14:1) => 1-tetradec-7-enoyl-sn-glycerol 3-phosphate + acyl carrier protein in the cytosol. glycerol-3-phosphate acyltransferase (C14:1) (EC 2.3.1.15), encoded by BN1078_RS14670 and BN1078_RS16305. MetaNetX MNXR69066.
- 1-tetradec-7-enoyl-sn-glycerol 3-phosphate + cis-tetradec-7-enoyl-[acyl-carrier protein] (n-C14:1) => acyl carrier protein + 1,2-ditetradec-7-enoyl-sn-glycerol 3-phosphate in the cytosol. 1-tetradec-7-enoyl-sn-glycerol 3-phosphate O-acyltransferase (n-C14:1) (EC 2.3.1.51), encoded by BN1078_RS12675 or BN1078_RS13395. MetaNetX MNXR68313.
- CTP + H+ + 1,2-ditetradec-7-enoyl-sn-glycerol 3-phosphate => CDP-1,2-ditetradec-7-enoylglycerol + Diphosphate in the cytosol. CDP-diacylglycerol synthetase (n-C14:1) (EC 2.7.7.41), encoded by BN1078_RS15970. MetaNetX MNXR68649.
- CDP-1,2-ditetradec-7-enoylglycerol + Glycerol 3-phosphate => CMP + H+ + Phosphatidylglycerophosphate (ditetradec-7-enoyl, n-C14:1) in the cytosol. Phosphatidylglycerol synthase (n-C14:1) (EC 2.7.8.5), encoded by BN1078_RS15780. MetaNetX MNXR69694.
- H2O + Phosphatidylglycerophosphate (ditetradec-7-enoyl, n-C14:1) => Phosphatidylglycerol (ditetradec-7-enoyl, n-C14:1) + phosphate in the cytosol. phosphatidylglycerol phosphate phosphatase (n-C14:1) (EC 3.1.3.27), encoded by BN1078_RS14445. MetaNetX MNXR94244.
- CDP-1,2-ditetradec-7-enoylglycerol + L-serine => CMP + H+ + phosphatidylserine (ditetradec-7-enoyl, n-C14:1) in the cytosol. Phosphatidylserine syntase (n-C14:1) (EC 2.7.8.8), encoded by BN1078_RS11565. MetaNetX MNXR69814.
- H+ + phosphatidylserine (ditetradec-7-enoyl, n-C14:1) => CO2 + phosphatidylethanolamine (ditetradec-7-enoyl, n-C14:1) in the cytosol. Phosphatidylserine decarboxylase (n-C14:1) (EC 4.1.1.65), encoded by BN1078_RS11570. MetaNetX MNXR94266.
- 1-tetradec-7-enoyl-sn-glycerol 3-phosphate + H2O => Glycerol 3-phosphate + H+ + tetradecenoate (n-C14:1) in the cytosol. Lysophospholipase L1 (2-acylglycerophosphotidate, n-C14:1) (EC 3.1.1.5), encoded by BN1078_RS14285 or BN1078_RS00880. MetaNetX MNXR69333.
- Glycerol 3-phosphate + Palmitoyl-ACP (n-C16:0ACP) => 1-hexadecanoyl-sn-glycerol 3-phosphate + acyl carrier protein in the cytosol. glycerol-3-phosphate acyltransferase (C16:0) (EC 2.3.1.15), encoded by BN1078_RS14670 and BN1078_RS16305. MetaNetX MNXR69067.
- 1-hexadecanoyl-sn-glycerol 3-phosphate + Palmitoyl-CoA (n-C16:0CoA) => CoA + 1,2-dihexadecanoyl-sn-glycerol 3-phosphate in the cytosol. palmitoyl-1-acylglycerol-3-phosphate O-acyltransferase (EC 2.3.1.51), encoded by BN1078_RS12675 or BN1078_RS13395. MetaNetX MNXR94332.
- CTP + H+ + 1,2-dihexadecanoyl-sn-glycerol 3-phosphate => CDP-1,2-dihexadecanoylglycerol + Diphosphate in the cytosol. CDP-diacylglycerol synthetase (n-C16:0) (EC 2.7.7.41), encoded by BN1078_RS15970. MetaNetX MNXR82153.
- CDP-1,2-dihexadecanoylglycerol + Glycerol 3-phosphate => CMP + H+ + Phosphatidylglycerophosphate (dihexadecanoyl, n-C16:0) in the cytosol. Phosphatidylglycerol synthase (n-C16:0) (EC 2.7.8.5), encoded by BN1078_RS15780. MetaNetX MNXR69695.
- H2O + Phosphatidylglycerophosphate (dihexadecanoyl, n-C16:0) => Phosphatidylglycerol (dihexadecanoyl, n-C16:0) + phosphate in the cytosol. phosphatidylglycerol phosphate phosphatase (n-C16:0) (EC 3.1.3.27), encoded by BN1078_RS14445. MetaNetX MNXR69683.
- CDP-1,2-dihexadecanoylglycerol + L-serine => CMP + H+ + phosphatidylserine (dihexadecanoyl, n-C16:0) in the cytosol. Phosphatidylserine syntase (n-C16:0) (EC 2.7.8.8), encoded by BN1078_RS11565. MetaNetX MNXR69815.
- H+ + phosphatidylserine (dihexadecanoyl, n-C16:0) => CO2 + phosphatidylethanolamine (dihexadecanoyl, n-C16:0) in the cytosol. Phosphatidylserine decarboxylase (n-C16:0) (EC 4.1.1.65), encoded by BN1078_RS11570. MetaNetX MNXR69804.
- 1-hexadecanoyl-sn-glycerol 3-phosphate + Palmitoyl-ACP (n-C16:0ACP) => acyl carrier protein + 1,2-dihexadecanoyl-sn-glycerol 3-phosphate in the cytosol. 1-hexadecanoyl-sn-glycerol 3-phosphate O-acyltransferase (n-C16:0) (EC 2.3.1.51), encoded by BN1078_RS13395 or BN1078_RS12675. MetaNetX MNXR81583.
- 1-hexadecanoyl-sn-glycerol 3-phosphate + H2O => Glycerol 3-phosphate + H+ + Hexadecanoate (n-C16:0) in the cytosol. Lysophospholipase L1 (2-acylglycerophosphotidate, n-C16:0) (EC 3.1.1.5), encoded by BN1078_RS00880 or BN1078_RS14285. MetaNetX MNXR69334.
- Glycerol 3-phosphate + cis-hexadec-9-enoyl-[acyl-carrier protein] (n-C16:1) => 1-hexadec-9-enoyl-sn-glycerol 3-phosphate + acyl carrier protein in the cytosol. glycerol-3-phosphate acyltransferase (C16:1) (EC 2.3.1.15), encoded by BN1078_RS16305 and BN1078_RS14670. MetaNetX MNXR82925.
- 1-hexadec-9-enoyl-sn-glycerol 3-phosphate + cis-hexadec-9-enoyl-[acyl-carrier protein] (n-C16:1) => acyl carrier protein + 1,2-dihexadec-9-enoyl-sn-glycerol 3-phosphate in the cytosol. 1-hexadec-7-enoyl-sn-glycerol 3-phosphate O-acyltransferase (n-C16:1) (EC 2.3.1.51), encoded by BN1078_RS12675 or BN1078_RS13395. MetaNetX MNXR81585.
- CTP + H+ + 1,2-dihexadec-9-enoyl-sn-glycerol 3-phosphate => CDP-1,2-dihexadec-9-enoylglycerol + Diphosphate in the cytosol. CDP-diacylglycerol synthetase (n-C16:1) (EC 2.7.7.41), encoded by BN1078_RS15970. MetaNetX MNXR68652.
- CDP-1,2-dihexadec-9-enoylglycerol + Glycerol 3-phosphate => CMP + H+ + Phosphatidylglycerophosphate (dihexadec-9-enoyl, n-C16:1) in the cytosol. Phosphatidylglycerol synthase (n-C16:1) (EC 2.7.8.5), encoded by BN1078_RS15780. MetaNetX MNXR69697.
- H2O + Phosphatidylglycerophosphate (dihexadec-9-enoyl, n-C16:1) => Phosphatidylglycerol (dihexadec-9-enoyl, n-C16:1) + phosphate in the cytosol. phosphatidylglycerol phosphate phosphatase (n-C16:1) (EC 3.1.3.27), encoded by BN1078_RS14445. MetaNetX MNXR69685.
- CDP-1,2-dihexadec-9-enoylglycerol + L-serine => CMP + H+ + phosphatidylserine (dihexadec-9-enoyl, n-C16:1) in the cytosol. Phosphatidylserine syntase (n-C16:1) (EC 2.7.8.8), encoded by BN1078_RS11565. MetaNetX MNXR69816.
- H+ + phosphatidylserine (dihexadec-9-enoyl, n-C16:1) => CO2 + phosphatidylethanolamine (dihexadec-9enoyl, n-C16:1) in the cytosol. Phosphatidylserine decarboxylase (n-C16:1) (EC 4.1.1.65), encoded by BN1078_RS11570. MetaNetX MNXR84036.
- 1-hexadec-9-enoyl-sn-glycerol 3-phosphate + H2O => Glycerol 3-phosphate + H+ + Hexadecenoate (n-C16:1) in the cytosol. Lysophospholipase L1 (2-acylglycerophosphotidate, n-C16:1) (EC 3.1.1.5), encoded by BN1078_RS00880 or BN1078_RS14285. MetaNetX MNXR80380.
- Glycerol 3-phosphate + Octadecanoyl-ACP (n-C18:0ACP) => 1-octadecanoyl-sn-glycerol 3-phosphate + acyl carrier protein in the cytosol. glycerol-3-phosphate acyltransferase (C18:0) (EC 2.3.1.15), encoded by BN1078_RS14670 and BN1078_RS16305. MetaNetX MNXR82926.
- 1-octadecanoyl-sn-glycerol 3-phosphate + Stearoyl-CoA (n-C18:0CoA) => CoA + 1,2-dioctadecanoyl-sn-glycerol 3-phosphate in the cytosol. stearoyl-1-acylglycerol-3-phosphate O-acyltransferase (EC 2.3.1.51), encoded by BN1078_RS12675 or BN1078_RS13395. MetaNetX MNXR94334.
- CTP + H+ + 1,2-dioctadecanoyl-sn-glycerol 3-phosphate => CDP-1,2-dioctadecanoylglycerol + Diphosphate in the cytosol. CDP-diacylglycerol synthetase (n-C18:0) (EC 2.7.7.41), encoded by BN1078_RS15970. MetaNetX MNXR82154.
- CDP-1,2-dioctadecanoylglycerol + Glycerol 3-phosphate => CMP + H+ + Phosphatidylglycerophosphate (dioctadecanoyl, n-C18:0) in the cytosol. Phosphatidylglycerol synthase (n-C18:0) (EC 2.7.8.5), encoded by BN1078_RS15780. MetaNetX MNXR69698.
- H2O + Phosphatidylglycerophosphate (dioctadecanoyl, n-C18:0) => Phosphatidylglycerol (dioctadecanoyl, n-C18:0) + phosphate in the cytosol. phosphatidylglycerol phosphate phosphatase (n-C18:0) (EC 3.1.3.27), encoded by BN1078_RS14445. MetaNetX MNXR69686.
- CDP-1,2-dioctadecanoylglycerol + L-serine => CMP + H+ + phosphatidylserine (dioctadecanoyl, n-C18:0) in the cytosol. Phosphatidylserine syntase (n-C18:0) (EC 2.7.8.8), encoded by BN1078_RS11565. MetaNetX MNXR69817.
- H+ + phosphatidylserine (dioctadecanoyl, n-C18:0) => CO2 + phosphatidylethanolamine (dioctadecanoyl, n-C18:0) in the cytosol. Phosphatidylserine decarboxylase (n-C18:0) (EC 4.1.1.65), encoded by BN1078_RS11570. MetaNetX MNXR69806.
- 1-octadecanoyl-sn-glycerol 3-phosphate + Octadecanoyl-ACP (n-C18:0ACP) => acyl carrier protein + 1,2-dioctadecanoyl-sn-glycerol 3-phosphate in the cytosol. 1-octadecanoyl-sn-glycerol 3-phosphate O-acyltransferase (n-C18:0) (EC 2.3.1.51), encoded by BN1078_RS13395 or BN1078_RS12675. MetaNetX MNXR81586.
- 1-octadecanoyl-sn-glycerol 3-phosphate + H2O => Glycerol 3-phosphate + H+ + octadecanoate (n-C18:0) in the cytosol. Lysophospholipase L1 (2-acylglycerophosphotidate, n-C18:0) (EC 3.1.1.5), encoded by BN1078_RS14285 or BN1078_RS00880. MetaNetX MNXR69336.
- Glycerol 3-phosphate + cis-octadec-11-enoyl-[acyl-carrier protein] (n-C18:1) => 1-octadec-11-enoyl-sn-glycerol 3-phosphate + acyl carrier protein in the cytosol. glycerol-3-phosphate acyltransferase (C18:1) (EC 2.3.1.15), encoded by BN1078_RS14670 and BN1078_RS16305. MetaNetX MNXR82928.
- 1-octadec-11-enoyl-sn-glycerol 3-phosphate + cis-octadec-11-enoyl-[acyl-carrier protein] (n-C18:1) => acyl carrier protein + 1,2-dioctadec-11-enoyl-sn-glycerol 3-phosphate in the cytosol. 1-octadec-7-enoyl-sn-glycerol 3-phosphate O-acyltransferase (n-C18:1) (EC 2.3.1.51), encoded by BN1078_RS12675 or BN1078_RS13395. MetaNetX MNXR81588.
- CTP + H+ + 1,2-dioctadec-11-enoyl-sn-glycerol 3-phosphate => CDP-1,2-dioctadec-11-enoylglycerol + Diphosphate in the cytosol. CDP-diacylglycerol synthetase (n-C18:1) (EC 2.7.7.41), encoded by BN1078_RS15970. MetaNetX MNXR68654.
- CDP-1,2-dioctadec-11-enoylglycerol + Glycerol 3-phosphate => CMP + H+ + Phosphatidylglycerophosphate (dioctadec-11-enoyl, n-C18:1) in the cytosol. Phosphatidylglycerol synthase (n-C18:1) (EC 2.7.8.5), encoded by BN1078_RS15780. MetaNetX MNXR69699.
- H2O + Phosphatidylglycerophosphate (dioctadec-11-enoyl, n-C18:1) => Phosphatidylglycerol (dioctadec-11-enoyl, n-C18:1) + phosphate in the cytosol. phosphatidylglycerol phosphate phosphatase (n-C18:1) (EC 3.1.3.27), encoded by BN1078_RS14445. MetaNetX MNXR69687.
- CDP-1,2-dioctadec-11-enoylglycerol + L-serine => CMP + H+ + phosphatidylserine (dioctadec-11-enoyl, n-C18:1) in the cytosol. Phosphatidylserine syntase (n-C18:1) (EC 2.7.8.8), encoded by BN1078_RS11565. MetaNetX MNXR69818.
- H+ + phosphatidylserine (dioctadec-11-enoyl, n-C18:1) => CO2 + phosphatidylethanolamine (dioctadec-11-enoyl, n-C18:1) in the cytosol. Phosphatidylserine decarboxylase (n-C18:1) (EC 4.1.1.65), encoded by BN1078_RS11570. MetaNetX MNXR69807.
- 1-octadec-11-enoyl-sn-glycerol 3-phosphate + H2O => Glycerol 3-phosphate + H+ + octadecenoate (n-C18:1) in the cytosol. Lysophospholipase L1 (2-acylglycerophosphotidate, n-C18:1) (EC 3.1.1.5), encoded by BN1078_RS14285 or BN1078_RS00880. MetaNetX MNXR69337.
- fa4coa,Anteiso-C15:0 CoA Anteisopentadecanoyl-CoA + Glycerol 3-phosphate + H+ => 1-anteisopentadecanoyl-sn-glycerol 3-phosphate (12-methyl-tetradecanoyl, anteiso-C15) + CoA in the cytosol. anteisopentadecanoyl-glycerol-3-phosphate O-acyltransferase (EC 2.3.1.15), encoded by BN1078_RS16305 and BN1078_RS14670. MetaNetX MNXR28666.
- 1-anteisopentadecanoyl-sn-glycerol 3-phosphate (12-methyl-tetradecanoyl, anteiso-C15) + fa4coa,Anteiso-C15:0 CoA Anteisopentadecanoyl-CoA => CoA + H+ + 1,2-dianteisopentadecanoyl-sn-glycerol 3-phosphate (12-methyl-tetradecanoyl, anteiso-C15) in the cytosol. anteisopentadecanoyl-1-acylglycerol-3-phosphate O-acyltransferase (EC 2.3.1.51), encoded by BN1078_RS13395 or BN1078_RS12675. MetaNetX MNXR28675.
- CTP + H+ + 1,2-dianteisopentadecanoyl-sn-glycerol 3-phosphate (12-methyl-tetradecanoyl, anteiso-C15) => CDP-1,2-dianteisopentadecanoylglycerol (12-methyl-tetradecanoyl, anteiso-C15) + Diphosphate in the cytosol. anteisopentadecanoyl-phosphatidate cytidylyltransferase (EC 2.7.7.41), encoded by BN1078_RS15970. MetaNetX MNXR80505.
- CDP-1,2-dianteisopentadecanoylglycerol (12-methyl-tetradecanoyl, anteiso-C15) + Glycerol 3-phosphate => CMP + H+ + Phosphatidylglycerophosphate (12-methyl-tetradecanoyl, anteiso-C15) in the cytosol. anteisopentadecanoyl-CDPdiacylglycerolsn-glycerol-3-phosphate 3-phosphatidyltransferase (EC 2.7.8.5), encoded by BN1078_RS15780. MetaNetX MNXR28720.
- H2O + Phosphatidylglycerophosphate (12-methyl-tetradecanoyl, anteiso-C15) => Phosphatidylglycerol (12-methyl-tetradecanoyl, anteiso-C15) + phosphate in the cytosol. anteisopentadecanoyl-Phosphatidylglycerophosphate phosphohydrolase (EC 3.1.3.27), encoded by BN1078_RS14445. MetaNetX MNXR28726.
- CDP-1,2-dianteisopentadecanoylglycerol (12-methyl-tetradecanoyl, anteiso-C15) + L-serine => CMP + H+ + Phosphatidylserine (12-methyl-tetradecanoyl, anteiso-C15) in the cytosol. anteisopentadecanoyl-CDPdiacylglycerol-serine O-phosphatidyltransferase (EC 2.7.8.8), encoded by BN1078_RS11565. MetaNetX MNXR28687.
- H+ + Phosphatidylserine (12-methyl-tetradecanoyl, anteiso-C15) => CO2 + Phosphatidylethanolamine (12-methyl-tetradecanoyl, anteiso-C15) in the cytosol. anteisopentadecanoyl-phosphatidylserine decarboxylase (EC 4.1.1.65), encoded by BN1078_RS11570. MetaNetX MNXR28693.
- fa12coa,Anteiso-C17:0 CoA Anteisoheptadecanoyl-CoA + Glycerol 3-phosphate => 1-anteisoheptadecanoyl-sn-glycerol 3-phosphate (14-methyl-hexadecanoyl, anteiso-C17) + CoA in the cytosol. anteisoheptadecanoyl-glycerol-3-phosphate O-acyltransferase (EC 2.3.1.15), encoded by BN1078_RS14670 and BN1078_RS16305. MetaNetX MNXR28663.
- 1-anteisoheptadecanoyl-sn-glycerol 3-phosphate (14-methyl-hexadecanoyl, anteiso-C17) + fa12coa,Anteiso-C17:0 CoA Anteisoheptadecanoyl-CoA => CoA + 1,2-dianteisoheptadecanoyl-sn-glycerol 3-phosphate (14-methyl-hexadecanoyl, anteiso-C17) in the cytosol. anteisoheptadecanoyl-1-acylglycerol-3-phosphate O-acyltransferase (EC 2.3.1.51), encoded by BN1078_RS12675 or BN1078_RS13395. MetaNetX MNXR28671.
- CTP + H+ + 1,2-dianteisoheptadecanoyl-sn-glycerol 3-phosphate (14-methyl-hexadecanoyl, anteiso-C17) => CDP-1,2-dianteisoheptadecanoylglycerol (14-methyl-hexadecanoyl, anteiso-C17) + Diphosphate in the cytosol. anteisoheptadecanoyl-phosphatidate cytidylyltransferase (EC 2.7.7.41), encoded by BN1078_RS15970. MetaNetX MNXR80502.
- CDP-1,2-dianteisoheptadecanoylglycerol (14-methyl-hexadecanoyl, anteiso-C17) + Glycerol 3-phosphate => CMP + H+ + Phosphatidylglycerophosphate (14-methyl-hexadecanoyl, anteiso-C17) in the cytosol. anteisoheptadecanoyl-CDPdiacylglycerolsn-glycerol-3-phosphate 3-phosphatidyltransferase (EC 2.7.8.5), encoded by BN1078_RS15780. MetaNetX MNXR28717.
- H2O + Phosphatidylglycerophosphate (14-methyl-hexadecanoyl, anteiso-C17) => Phosphatidylglycerol (14-methyl-hexadecanoyl, anteiso-C17) + phosphate in the cytosol. anteisoheptadecanoyl-Phosphatidylglycerophosphate phosphohydrolase (EC 3.1.3.27), encoded by BN1078_RS14445. MetaNetX MNXR28723.
- CDP-1,2-dianteisoheptadecanoylglycerol (14-methyl-hexadecanoyl, anteiso-C17) + L-serine => CMP + H+ + Phosphatidylserine (14-methyl-hexadecanoyl, anteiso-C17) in the cytosol. anteisoheptadecanoyl-CDPdiacylglycerol-serine O-phosphatidyltransferase (EC 2.7.8.8), encoded by BN1078_RS11565. MetaNetX MNXR28684.
- H+ + Phosphatidylserine (14-methyl-hexadecanoyl, anteiso-C17) => CO2 + Phosphatidylethanolamine (14-methyl-hexadecanoyl, anteiso-C17) in the cytosol. anteisoheptadecanoyl-phosphatidylserine decarboxylase (EC 4.1.1.65), encoded by BN1078_RS11570. MetaNetX MNXR28690.
- H2O + 1,2-dianteisoheptadecanoyl-sn-glycerol 3-phosphate (14-methyl-hexadecanoyl, anteiso-C17) => 1,2-Dianteisoheptadecanoyl-sn-glycerol + phosphate in the cytosol. anteisoheptadecanoyl-phosphatidic acid phosphatase (EC 3.1.3.4), no gene assigned. MetaNetX MNXR28696.
- 1,2-Dianteisoheptadecanoyl-sn-glycerol + UDPglucose <=> H+ + Monoglucosyl-1,2 dianteisoheptadecanoylglycerol + UDP in the cytosol. anteisoheptadecanoyl-UDP-glucosyltransferase (monoglucosyl), no gene assigned. MetaNetX MNXR80529.